Aeromonas_bestiarum_S27_bc27__testmultiplegenomes_RAST_fbamodel_SEED_model (TheMEMOLab/SalmonMicrobialGenomeAtlas_SMGA): Transport (part 1 of 2)
Organism: Aeromonas bestiarum
163 reactions and 261 genes.
The model file names no subsystems; reactions are grouped by the subsystem or pathway that their identifiers have in BiGG, VMH, KEGG or MetaCyc, so a group may be only a fragment of its pathway.

reaction | equation | compartment | EC | gene rule | PMID
Transport of dicarboxylates extracellular | H+ [extracellular_0] + Fumarate [extracellular_0] <=> H+ [cytosol_0] + Fumarate [cytosol_0] | several | 2.A.56.-.- | (Aeromonas_bestiarum_S27_bc27__testmultiplegenomes.RAST.CDS.370 or Aeromonas_bestiarum_S27_bc27__testmultiplegenomes.RAST.CDS.4335) or Aeromonas_bestiarum_S27_bc27__testmultiplegenomes.RAST.CDS.428 or Aeromonas_bestiarum_S27_bc27__testmultiplegenomes.RAST.CDS.4545 or Aeromonas_bestiarum_S27_bc27__testmultiplegenomes.RAST.CDS.3986 | -
nitrite transport in via proton symport reversible | H+ [extracellular_0] + Nitrite [extracellular_0] <=> H+ [cytosol_0] + Nitrite [cytosol_0] | several | - | Aeromonas_bestiarum_S27_bc27__testmultiplegenomes.RAST.CDS.4655 | -
hydrogenase (ubiquinone-8: 2 protons) (periplasm) | 2 H+ [cytosol_0] + H2 [cytosol_0] + Ubiquinone-8 [cytosol_0] => 2 H+ [extracellular_0] + Ubiquinol-8 [cytosol_0] | several | 1.18.99.1 | Aeromonas_bestiarum_S27_bc27__testmultiplegenomes.RAST.CDS.913 and Aeromonas_bestiarum_S27_bc27__testmultiplegenomes.RAST.CDS.914 and Aeromonas_bestiarum_S27_bc27__testmultiplegenomes.RAST.CDS.912 and Aeromonas_bestiarum_S27_bc27__testmultiplegenomes.RAST.CDS.915 and (Aeromonas_bestiarum_S27_bc27__testmultiplegenomes.RAST.CDS.2404 or Aeromonas_bestiarum_S27_bc27__testmultiplegenomes.RAST.CDS.2) | -
NAD(P) transhydrogenase (periplasm) | NADH [cytosol_0] + NADP [cytosol_0] + 2 H+ [extracellular_0] => NAD [cytosol_0] + NADPH [cytosol_0] + 2 H+ [cytosol_0] | several | 1.6.1.1 | Aeromonas_bestiarum_S27_bc27__testmultiplegenomes.RAST.CDS.3353 or Aeromonas_bestiarum_S27_bc27__testmultiplegenomes.RAST.CDS.3354 or Aeromonas_bestiarum_S27_bc27__testmultiplegenomes.RAST.CDS.3353 | -
Ammonia transport via diffusion | NH3 [extracellular_0] <=> NH3 [cytosol_0] | several | - | Aeromonas_bestiarum_S27_bc27__testmultiplegenomes.RAST.CDS.2459 | -
phosphate transporting ATPase | H2O [cytosol_0] + ATP [cytosol_0] + Phosphate [extracellular_0] => ADP [cytosol_0] + 2 Phosphate [cytosol_0] + H+ [cytosol_0] | several | 3.6.3.27, 3.A.1.7.-, 7.3.2.1 | Aeromonas_bestiarum_S27_bc27__testmultiplegenomes.RAST.CDS.1810 or Aeromonas_bestiarum_S27_bc27__testmultiplegenomes.RAST.CDS.1409 or Aeromonas_bestiarum_S27_bc27__testmultiplegenomes.RAST.CDS.1407 or Aeromonas_bestiarum_S27_bc27__testmultiplegenomes.RAST.CDS.4493 or Aeromonas_bestiarum_S27_bc27__testmultiplegenomes.RAST.CDS.1408 | -
acetate reversible transport via proton symport | Acetate [extracellular_0] + H+ [extracellular_0] <=> Acetate [cytosol_0] + H+ [cytosol_0] | several | 2.A.1.13.- | Aeromonas_bestiarum_S27_bc27__testmultiplegenomes.RAST.CDS.978 | -
NADH dehydrogenase (ubiquinone-8 & 3.5 protons) | NADH [cytosol_0] + 4.5 H+ [cytosol_0] + Ubiquinone-8 [cytosol_0] => NAD [cytosol_0] + 3.5 H+ [extracellular_0] + Ubiquinol-8 [cytosol_0] | several | 1.6.5.3 | Aeromonas_bestiarum_S27_bc27__testmultiplegenomes.RAST.CDS.151 and Aeromonas_bestiarum_S27_bc27__testmultiplegenomes.RAST.CDS.154 and Aeromonas_bestiarum_S27_bc27__testmultiplegenomes.RAST.CDS.158 and Aeromonas_bestiarum_S27_bc27__testmultiplegenomes.RAST.CDS.155 and Aeromonas_bestiarum_S27_bc27__testmultiplegenomes.RAST.CDS.159 and Aeromonas_bestiarum_S27_bc27__testmultiplegenomes.RAST.CDS.149 and Aeromonas_bestiarum_S27_bc27__testmultiplegenomes.RAST.CDS.156 and Aeromonas_bestiarum_S27_bc27__testmultiplegenomes.RAST.CDS.153 and Aeromonas_bestiarum_S27_bc27__testmultiplegenomes.RAST.CDS.152 and Aeromonas_bestiarum_S27_bc27__testmultiplegenomes.RAST.CDS.148 and Aeromonas_bestiarum_S27_bc27__testmultiplegenomes.RAST.CDS.158 and Aeromonas_bestiarum_S27_bc27__testmultiplegenomes.RAST.CDS.157 and Aeromonas_bestiarum_S27_bc27__testmultiplegenomes.RAST.CDS.160 and Aeromonas_bestiarum_S27_bc27__testmultiplegenomes.RAST.CDS.150 | -
Inorganic phosphate transporter | Phosphate [cytosol_0] + H+ [cytosol_0] => Phosphate [extracellular_0] + H+ [extracellular_0] | several | 2.A.20.-.- | Aeromonas_bestiarum_S27_bc27__testmultiplegenomes.RAST.CDS.708 or Aeromonas_bestiarum_S27_bc27__testmultiplegenomes.RAST.CDS.2539 | -
formate transport in via proton symport | Formate [extracellular_0] + H+ [extracellular_0] <=> Formate [cytosol_0] + H+ [cytosol_0] | several | - | Aeromonas_bestiarum_S27_bc27__testmultiplegenomes.RAST.CDS.1109 | -
formate dehydrogenase (quinone-8: 2 protons) | Formate [cytosol_0] + 3 H+ [cytosol_0] + Ubiquinone-8 [cytosol_0] => CO2 [cytosol_0] + 2 H+ [extracellular_0] + Ubiquinol-8 [cytosol_0] | several | 1.2.2.1 | Aeromonas_bestiarum_S27_bc27__testmultiplegenomes.RAST.CDS.4442 and (Aeromonas_bestiarum_S27_bc27__testmultiplegenomes.RAST.CDS.903 or Aeromonas_bestiarum_S27_bc27__testmultiplegenomes.RAST.CDS.904) | -
D glucose transport via PEP Pyr PTS | D-Glucose [extracellular_0] + Phosphoenolpyruvate [cytosol_0] => Pyruvate [cytosol_0] + D-glucose-6-phosphate [cytosol_0] | several | - | Aeromonas_bestiarum_S27_bc27__testmultiplegenomes.RAST.CDS.4463 or Aeromonas_bestiarum_S27_bc27__testmultiplegenomes.RAST.CDS.1621 or Aeromonas_bestiarum_S27_bc27__testmultiplegenomes.RAST.CDS.4462 or Aeromonas_bestiarum_S27_bc27__testmultiplegenomes.RAST.CDS.1898 or Aeromonas_bestiarum_S27_bc27__testmultiplegenomes.RAST.CDS.3002 or Aeromonas_bestiarum_S27_bc27__testmultiplegenomes.RAST.CDS.4464 or Aeromonas_bestiarum_S27_bc27__testmultiplegenomes.RAST.CDS.1898 or Aeromonas_bestiarum_S27_bc27__testmultiplegenomes.RAST.CDS.1621 | -
salicin transport via PEP:Pyr PTS | Phosphoenolpyruvate [cytosol_0] + Salicin [extracellular_0] <=> Pyruvate [cytosol_0] + Salicin-6P [cytosol_0] | several | - | Aeromonas_bestiarum_S27_bc27__testmultiplegenomes.RAST.CDS.4463 | -
D-glucosamine transport via PEP:Pyr PTS | Phosphoenolpyruvate [cytosol_0] + GLUM [extracellular_0] <=> Pyruvate [cytosol_0] + D-Glucosamine phosphate [cytosol_0] | several | - | Aeromonas_bestiarum_S27_bc27__testmultiplegenomes.RAST.CDS.4463 | -
D-fructose transport via PEP:Pyr PTS | Phosphoenolpyruvate [cytosol_0] + D-Fructose [extracellular_0] <=> Pyruvate [cytosol_0] + D-fructose-1-phosphate [cytosol_0] | several | - | (Aeromonas_bestiarum_S27_bc27__testmultiplegenomes.RAST.CDS.1617 or Aeromonas_bestiarum_S27_bc27__testmultiplegenomes.RAST.CDS.821) or Aeromonas_bestiarum_S27_bc27__testmultiplegenomes.RAST.CDS.4463 or Aeromonas_bestiarum_S27_bc27__testmultiplegenomes.RAST.CDS.821 or (Aeromonas_bestiarum_S27_bc27__testmultiplegenomes.RAST.CDS.1617 or Aeromonas_bestiarum_S27_bc27__testmultiplegenomes.RAST.CDS.819 or Aeromonas_bestiarum_S27_bc27__testmultiplegenomes.RAST.CDS.1637) or (Aeromonas_bestiarum_S27_bc27__testmultiplegenomes.RAST.CDS.1617 or Aeromonas_bestiarum_S27_bc27__testmultiplegenomes.RAST.CDS.819) | -
mannitol transport via PEP:Pyr PTS | Phosphoenolpyruvate [cytosol_0] + D-Mannitol [extracellular_0] <=> Pyruvate [cytosol_0] + D-mannitol-1-phosphate [cytosol_0] | several | - | Aeromonas_bestiarum_S27_bc27__testmultiplegenomes.RAST.CDS.4463 or Aeromonas_bestiarum_S27_bc27__testmultiplegenomes.RAST.CDS.2612 or Aeromonas_bestiarum_S27_bc27__testmultiplegenomes.RAST.CDS.2612 or Aeromonas_bestiarum_S27_bc27__testmultiplegenomes.RAST.CDS.2612 | -
maltose transport via PEP:Pyr PTS | Phosphoenolpyruvate [cytosol_0] + Maltose [extracellular_0] <=> Pyruvate [cytosol_0] + maltose-6-phosphate [cytosol_0] | several | - | Aeromonas_bestiarum_S27_bc27__testmultiplegenomes.RAST.CDS.1900 or Aeromonas_bestiarum_S27_bc27__testmultiplegenomes.RAST.CDS.4463 or Aeromonas_bestiarum_S27_bc27__testmultiplegenomes.RAST.CDS.1621 or Aeromonas_bestiarum_S27_bc27__testmultiplegenomes.RAST.CDS.1621 | -
sucrose transport via PEP:Pyr PTS | Phosphoenolpyruvate [cytosol_0] + Sucrose [extracellular_0] <=> Pyruvate [cytosol_0] + 6-Phosphosucrose [cytosol_0] | several | - | Aeromonas_bestiarum_S27_bc27__testmultiplegenomes.RAST.CDS.4463 | -
Galactitol transport via PEP:Pyr PTS | Phosphoenolpyruvate [cytosol_0] + Dulcose [extracellular_0] <=> Pyruvate [cytosol_0] + Galactitol 1-phosphate [cytosol_0] | several | - | Aeromonas_bestiarum_S27_bc27__testmultiplegenomes.RAST.CDS.4463 | -
N-Acetyl-D-glucosamine transport via PEP:Pyr PTS | Phosphoenolpyruvate [cytosol_0] + N-Acetyl-D-glucosamine [extracellular_0] <=> Pyruvate [cytosol_0] + N-Acetyl-D-glucosamine 6-phosphate [cytosol_0] | several | - | Aeromonas_bestiarum_S27_bc27__testmultiplegenomes.RAST.CDS.4463 | -
arbutin transport via PEP:Pyr PTS | Phosphoenolpyruvate [cytosol_0] + Ursin [extracellular_0] <=> Pyruvate [cytosol_0] + Arbutin-6P [cytosol_0] | several | - | Aeromonas_bestiarum_S27_bc27__testmultiplegenomes.RAST.CDS.4463 | -
D-sorbitol transport via PEP:Pyr PTS (periplasm) | Phosphoenolpyruvate [cytosol_0] + Sorbitol [extracellular_0] <=> Pyruvate [cytosol_0] + Sorbitol 6-phosphate [cytosol_0] | several | - | Aeromonas_bestiarum_S27_bc27__testmultiplegenomes.RAST.CDS.4463 | -
D-mannose transport via PEP:Pyr PTS | Phosphoenolpyruvate [cytosol_0] + D-Mannose [extracellular_0] <=> Pyruvate [cytosol_0] + D-mannose-6-phosphate [cytosol_0] | several | - | Aeromonas_bestiarum_S27_bc27__testmultiplegenomes.RAST.CDS.4463 or Aeromonas_bestiarum_S27_bc27__testmultiplegenomes.RAST.CDS.1633 or Aeromonas_bestiarum_S27_bc27__testmultiplegenomes.RAST.CDS.1633 or Aeromonas_bestiarum_S27_bc27__testmultiplegenomes.RAST.CDS.1633 | -
trehalose transport via PEP:Pyr PTS | Phosphoenolpyruvate [cytosol_0] + TRHL [extracellular_0] <=> Pyruvate [cytosol_0] + Trehalose 6-phosphate [cytosol_0] | several | - | Aeromonas_bestiarum_S27_bc27__testmultiplegenomes.RAST.CDS.2600 or Aeromonas_bestiarum_S27_bc27__testmultiplegenomes.RAST.CDS.2600 or Aeromonas_bestiarum_S27_bc27__testmultiplegenomes.RAST.CDS.4463 | -
transport of chitobiose | Phosphoenolpyruvate [cytosol_0] + Chitobiose [extracellular_0] <=> Pyruvate [cytosol_0] + 2-acetamido-2-deoxy-6-O-phosphonato-beta-D-glucopyranosyl-(1->4)-2-acetamido-2-deoxy-D-glucopyranose [cytosol_0] | several | - | Aeromonas_bestiarum_S27_bc27__testmultiplegenomes.RAST.CDS.3680 or Aeromonas_bestiarum_S27_bc27__testmultiplegenomes.RAST.CDS.3682 or Aeromonas_bestiarum_S27_bc27__testmultiplegenomes.RAST.CDS.3679 | -
Mannose-6-phosphate transport via phosphate antiport (periplasm) | 2 Phosphate [cytosol_0] + D-mannose-6-phosphate [extracellular_0] <=> 2 Phosphate [extracellular_0] + D-mannose-6-phosphate [cytosol_0] | several | - | Aeromonas_bestiarum_S27_bc27__testmultiplegenomes.RAST.CDS.1635 | -
Glucose-6-phosphate transport via phosphate antiport | 2 Phosphate [cytosol_0] + D-glucose-6-phosphate [extracellular_0] <=> 2 Phosphate [extracellular_0] + D-glucose-6-phosphate [cytosol_0] | several | - | Aeromonas_bestiarum_S27_bc27__testmultiplegenomes.RAST.CDS.1635 | -
nitrate transport in via proton symport | H+ [extracellular_0] + Nitrate [extracellular_0] => H+ [cytosol_0] + Nitrate [cytosol_0] | several | - | Aeromonas_bestiarum_S27_bc27__testmultiplegenomes.RAST.CDS.4655 | -
Nitrate reductase (Menaquinol-8) (periplasm) | 2 H+ [cytosol_0] + Nitrate [cytosol_0] + Menaquinol 8 [cytosol_0] => H2O [cytosol_0] + 2 H+ [extracellular_0] + Nitrite [cytosol_0] + Menaquinone 8 [cytosol_0] | several | - | (Aeromonas_bestiarum_S27_bc27__testmultiplegenomes.RAST.CDS.4657 and Aeromonas_bestiarum_S27_bc27__testmultiplegenomes.RAST.CDS.4658 and Aeromonas_bestiarum_S27_bc27__testmultiplegenomes.RAST.CDS.4659 and Aeromonas_bestiarum_S27_bc27__testmultiplegenomes.RAST.CDS.4656) or Aeromonas_bestiarum_S27_bc27__testmultiplegenomes.RAST.CDS.2196 or (Aeromonas_bestiarum_S27_bc27__testmultiplegenomes.RAST.CDS.2190 or Aeromonas_bestiarum_S27_bc27__testmultiplegenomes.RAST.CDS.3303) | -
Nitrate reductase (Ubiquinol-8) (periplasm) | 2 H+ [cytosol_0] + Nitrate [cytosol_0] + Ubiquinol-8 [cytosol_0] => H2O [cytosol_0] + 2 H+ [extracellular_0] + Nitrite [cytosol_0] + Ubiquinone-8 [cytosol_0] | several | 1.7.99.4 | (Aeromonas_bestiarum_S27_bc27__testmultiplegenomes.RAST.CDS.4690 and Aeromonas_bestiarum_S27_bc27__testmultiplegenomes.RAST.CDS.4692 and Aeromonas_bestiarum_S27_bc27__testmultiplegenomes.RAST.CDS.4689 and Aeromonas_bestiarum_S27_bc27__testmultiplegenomes.RAST.CDS.4691) or (Aeromonas_bestiarum_S27_bc27__testmultiplegenomes.RAST.CDS.4657 and Aeromonas_bestiarum_S27_bc27__testmultiplegenomes.RAST.CDS.4658 and Aeromonas_bestiarum_S27_bc27__testmultiplegenomes.RAST.CDS.4656 and Aeromonas_bestiarum_S27_bc27__testmultiplegenomes.RAST.CDS.4659) or Aeromonas_bestiarum_S27_bc27__testmultiplegenomes.RAST.CDS.2196 | -
Nitrate reductase cytochrome-c type (2 protons translocated) | 3 H+ [extracellular_0] + Nitrate [cytosol_0] + Cytochrome-C-red [cytosol_0] => H2O [cytosol_0] + Nitrite [cytosol_0] + Cytochrome-C-ox [cytosol_0] | several | - | Aeromonas_bestiarum_S27_bc27__testmultiplegenomes.RAST.CDS.4657 or (Aeromonas_bestiarum_S27_bc27__testmultiplegenomes.RAST.CDS.2189 or Aeromonas_bestiarum_S27_bc27__testmultiplegenomes.RAST.CDS.3302) or Aeromonas_bestiarum_S27_bc27__testmultiplegenomes.RAST.CDS.4689 or Aeromonas_bestiarum_S27_bc27__testmultiplegenomes.RAST.CDS.4658 or Aeromonas_bestiarum_S27_bc27__testmultiplegenomes.RAST.CDS.4692 or Aeromonas_bestiarum_S27_bc27__testmultiplegenomes.RAST.CDS.4691 or Aeromonas_bestiarum_S27_bc27__testmultiplegenomes.RAST.CDS.4659 or Aeromonas_bestiarum_S27_bc27__testmultiplegenomes.RAST.CDS.4690 or Aeromonas_bestiarum_S27_bc27__testmultiplegenomes.RAST.CDS.4688 or Aeromonas_bestiarum_S27_bc27__testmultiplegenomes.RAST.CDS.4656 or Aeromonas_bestiarum_S27_bc27__testmultiplegenomes.RAST.CDS.2196 or (Aeromonas_bestiarum_S27_bc27__testmultiplegenomes.RAST.CDS.2190 or Aeromonas_bestiarum_S27_bc27__testmultiplegenomes.RAST.CDS.3303) | -
phosphate transport inout via three Na plus symporter | Phosphate [extracellular_0] + 3 Na+ [extracellular_0] => Phosphate [cytosol_0] + 3 Na+ [cytosol_0] | several | 2.A.58.-.- | Aeromonas_bestiarum_S27_bc27__testmultiplegenomes.RAST.CDS.4503 | -
sulfate transport in via proton symport | Sulfate [extracellular_0] + H+ [extracellular_0] <=> Sulfate [cytosol_0] + H+ [cytosol_0] | several | 2.A.53.-.- | Aeromonas_bestiarum_S27_bc27__testmultiplegenomes.RAST.CDS.4651 | -
O2 transport via diffusion | O2 [extracellular_0] => O2 [cytosol_0] | several | - | unknown gene | -
CO2 transporter via diffusion | CO2 [extracellular_0] <=> CO2 [cytosol_0] | several | - | unknown gene | -
Methane Transport | Methane [extracellular_0] <=> Methane [cytosol_0] | several | - | unknown gene | -
Proton sodium antiport | 2 H+ [cytosol_0] + Na+ [extracellular_0] <=> 2 H+ [extracellular_0] + Na+ [cytosol_0] | several | - | Aeromonas_bestiarum_S27_bc27__testmultiplegenomes.RAST.CDS.4422 or Aeromonas_bestiarum_S27_bc27__testmultiplegenomes.RAST.CDS.4024 or Aeromonas_bestiarum_S27_bc27__testmultiplegenomes.RAST.CDS.2736 or Aeromonas_bestiarum_S27_bc27__testmultiplegenomes.RAST.CDS.1581 or Aeromonas_bestiarum_S27_bc27__testmultiplegenomes.RAST.CDS.1581 or Aeromonas_bestiarum_S27_bc27__testmultiplegenomes.RAST.CDS.3128 or Aeromonas_bestiarum_S27_bc27__testmultiplegenomes.RAST.CDS.3795 or Aeromonas_bestiarum_S27_bc27__testmultiplegenomes.RAST.CDS.1666 or Aeromonas_bestiarum_S27_bc27__testmultiplegenomes.RAST.CDS.1668 or Aeromonas_bestiarum_S27_bc27__testmultiplegenomes.RAST.CDS.1665 or Aeromonas_bestiarum_S27_bc27__testmultiplegenomes.RAST.CDS.1667 or Aeromonas_bestiarum_S27_bc27__testmultiplegenomes.RAST.CDS.1715 or Aeromonas_bestiarum_S27_bc27__testmultiplegenomes.RAST.CDS.3580 or Aeromonas_bestiarum_S27_bc27__testmultiplegenomes.RAST.CDS.2615 or Aeromonas_bestiarum_S27_bc27__testmultiplegenomes.RAST.CDS.4572 | -
hydrogen transport via diffusion (extracellular to periplasm) | H2 [cytosol_0] <=> H2 [extracellular_0] | several | - | unknown gene | -
H2Ot5 | H2O [extracellular_0] <=> H2O [cytosol_0] | several | - | Aeromonas_bestiarum_S27_bc27__testmultiplegenomes.RAST.CDS.4394 | -
D galactose transport via ABC system | H2O [cytosol_0] + ATP [cytosol_0] + Galactose [extracellular_0] => ADP [cytosol_0] + Phosphate [cytosol_0] + H+ [cytosol_0] + Galactose [cytosol_0] | several | - | Aeromonas_bestiarum_S27_bc27__testmultiplegenomes.RAST.CDS.3331 or Aeromonas_bestiarum_S27_bc27__testmultiplegenomes.RAST.CDS.3332 or Aeromonas_bestiarum_S27_bc27__testmultiplegenomes.RAST.CDS.3333 | -
Transport of succinate extracellular | Succinate [extracellular_0] + H+ [extracellular_0] <=> Succinate [cytosol_0] + H+ [cytosol_0] | several | 2.A.56.-.- | (Aeromonas_bestiarum_S27_bc27__testmultiplegenomes.RAST.CDS.4335 or Aeromonas_bestiarum_S27_bc27__testmultiplegenomes.RAST.CDS.370) or Aeromonas_bestiarum_S27_bc27__testmultiplegenomes.RAST.CDS.978 or Aeromonas_bestiarum_S27_bc27__testmultiplegenomes.RAST.CDS.428 or Aeromonas_bestiarum_S27_bc27__testmultiplegenomes.RAST.CDS.4545 or Aeromonas_bestiarum_S27_bc27__testmultiplegenomes.RAST.CDS.3986 | -
L-methionine R-oxide transport via ABC system | H2O [cytosol_0] + ATP [cytosol_0] + L-methionine R-oxide [extracellular_0] => ADP [cytosol_0] + Phosphate [cytosol_0] + H+ [cytosol_0] + L-methionine R-oxide [cytosol_0] | several | - | (Aeromonas_bestiarum_S27_bc27__testmultiplegenomes.RAST.CDS.4043 or Aeromonas_bestiarum_S27_bc27__testmultiplegenomes.RAST.CDS.1256) and Aeromonas_bestiarum_S27_bc27__testmultiplegenomes.RAST.CDS.4044 and (Aeromonas_bestiarum_S27_bc27__testmultiplegenomes.RAST.CDS.1726 or Aeromonas_bestiarum_S27_bc27__testmultiplegenomes.RAST.CDS.1724) | -
Lead (Pb+2) ABC transporter | H2O [cytosol_0] + ATP [cytosol_0] + Pb [cytosol_0] => ADP [cytosol_0] + Phosphate [cytosol_0] + H+ [cytosol_0] + Pb [extracellular_0] | several | - | Aeromonas_bestiarum_S27_bc27__testmultiplegenomes.RAST.CDS.3229 or Aeromonas_bestiarum_S27_bc27__testmultiplegenomes.RAST.CDS.3743 | -
phosphate ABC transporter permease protein | PPi [cytosol_0] + H+ [cytosol_0] => PPi [extracellular_0] + H+ [extracellular_0] | several | - | Aeromonas_bestiarum_S27_bc27__testmultiplegenomes.RAST.CDS.708 or Aeromonas_bestiarum_S27_bc27__testmultiplegenomes.RAST.CDS.2539 | -
Cadmium translocating P type ATPase | H2O [cytosol_0] + ATP [cytosol_0] + Cd2+ [cytosol_0] => ADP [cytosol_0] + Phosphate [cytosol_0] + H+ [cytosol_0] + Cd2+ [extracellular_0] | several | 3.6.3.3, 3.6.3.46, 3.A.3.-.- | Aeromonas_bestiarum_S27_bc27__testmultiplegenomes.RAST.CDS.3743 or Aeromonas_bestiarum_S27_bc27__testmultiplegenomes.RAST.CDS.3229 | -
cadminum transport out via antiport | H+ [extracellular_0] + K+ [extracellular_0] + Cd2+ [cytosol_0] <=> H+ [cytosol_0] + K+ [cytosol_0] + Cd2+ [extracellular_0] | several | - | Aeromonas_bestiarum_S27_bc27__testmultiplegenomes.RAST.CDS.3740 | -
Cob(1)alamin transport via ABC system (periplasm) | H2O [cytosol_0] + ATP [cytosol_0] + Cbl [extracellular_0] => ADP [cytosol_0] + Phosphate [cytosol_0] + H+ [cytosol_0] + Cbl [cytosol_0] | several | 3.6.3.33 | (Aeromonas_bestiarum_S27_bc27__testmultiplegenomes.RAST.CDS.3032 or Aeromonas_bestiarum_S27_bc27__testmultiplegenomes.RAST.CDS.3033) or Aeromonas_bestiarum_S27_bc27__testmultiplegenomes.RAST.CDS.90 or Aeromonas_bestiarum_S27_bc27__testmultiplegenomes.RAST.CDS.1317 or Aeromonas_bestiarum_S27_bc27__testmultiplegenomes.RAST.CDS.1316 | -
Succintate transport via proton symport (3 H) | Succinate [extracellular_0] + 3 H+ [extracellular_0] => Succinate [cytosol_0] + 3 H+ [cytosol_0] | several | - | Aeromonas_bestiarum_S27_bc27__testmultiplegenomes.RAST.CDS.4545 or Aeromonas_bestiarum_S27_bc27__testmultiplegenomes.RAST.CDS.3986 | -
calcium transport in/out via proton antiporter | Ca2+ [cytosol_0] + H+ [extracellular_0] <=> Ca2+ [extracellular_0] + H+ [cytosol_0] | several | 2.A.19.-.- | Aeromonas_bestiarum_S27_bc27__testmultiplegenomes.RAST.CDS.1789 or Aeromonas_bestiarum_S27_bc27__testmultiplegenomes.RAST.CDS.2792 | -
glycerol-3-phosphate transport in via proton symport | H+ [extracellular_0] + Glycerol-3-phosphate [extracellular_0] <=> H+ [cytosol_0] + Glycerol-3-phosphate [cytosol_0] | several | - | Aeromonas_bestiarum_S27_bc27__testmultiplegenomes.RAST.CDS.15 | -
oligopeptide transporting ATPase | H2O [cytosol_0] + ATP [cytosol_0] + Cys-Gly [extracellular_0] => ADP [cytosol_0] + Phosphate [cytosol_0] + H+ [cytosol_0] + Cys-Gly [cytosol_0] | several | 3.6.3.23, 3.A.1.5.- | Aeromonas_bestiarum_S27_bc27__testmultiplegenomes.RAST.CDS.2099 or Aeromonas_bestiarum_S27_bc27__testmultiplegenomes.RAST.CDS.2102 | -
nickel transport via ABC system | H2O [cytosol_0] + ATP [cytosol_0] + Ni2+ [extracellular_0] => ADP [cytosol_0] + Phosphate [cytosol_0] + H+ [cytosol_0] + Ni2+ [cytosol_0] | several | 3.6.3.24, 7.2.2.i | (Aeromonas_bestiarum_S27_bc27__testmultiplegenomes.RAST.CDS.2208 or Aeromonas_bestiarum_S27_bc27__testmultiplegenomes.RAST.CDS.2209) or Aeromonas_bestiarum_S27_bc27__testmultiplegenomes.RAST.CDS.2211 or Aeromonas_bestiarum_S27_bc27__testmultiplegenomes.RAST.CDS.932 or Aeromonas_bestiarum_S27_bc27__testmultiplegenomes.RAST.CDS.931 or Aeromonas_bestiarum_S27_bc27__testmultiplegenomes.RAST.CDS.928 or Aeromonas_bestiarum_S27_bc27__testmultiplegenomes.RAST.CDS.929 or (Aeromonas_bestiarum_S27_bc27__testmultiplegenomes.RAST.CDS.2212 or Aeromonas_bestiarum_S27_bc27__testmultiplegenomes.RAST.CDS.2100) or Aeromonas_bestiarum_S27_bc27__testmultiplegenomes.RAST.CDS.933 | -
potassium irreversible transport via proton symporter | H+ [extracellular_0] + K+ [extracellular_0] <=> H+ [cytosol_0] + K+ [cytosol_0] | several | 2.A.37.-.- | Aeromonas_bestiarum_S27_bc27__testmultiplegenomes.RAST.CDS.2927 or (Aeromonas_bestiarum_S27_bc27__testmultiplegenomes.RAST.CDS.1023 or Aeromonas_bestiarum_S27_bc27__testmultiplegenomes.RAST.CDS.1024 or Aeromonas_bestiarum_S27_bc27__testmultiplegenomes.RAST.CDS.909) or (Aeromonas_bestiarum_S27_bc27__testmultiplegenomes.RAST.CDS.2929 or Aeromonas_bestiarum_S27_bc27__testmultiplegenomes.RAST.CDS.3208 or Aeromonas_bestiarum_S27_bc27__testmultiplegenomes.RAST.CDS.2928) | -
NMN permease (periplasm) | Nicotinamide ribonucleotide [extracellular_0] <=> Nicotinamide ribonucleotide [cytosol_0] | several | - | Aeromonas_bestiarum_S27_bc27__testmultiplegenomes.RAST.CDS.4320 | -
Transport of citrate extracellular | H+ [extracellular_0] + Citrate [extracellular_0] <=> H+ [cytosol_0] + Citrate [cytosol_0] | several | 2.A.1.6.- | Aeromonas_bestiarum_S27_bc27__testmultiplegenomes.RAST.CDS.1825 | -
Hexadecanoate transport via proton symport | H+ [extracellular_0] + Palmitate [extracellular_0] <=> H+ [cytosol_0] + Palmitate [cytosol_0] | several | - | Aeromonas_bestiarum_S27_bc27__testmultiplegenomes.RAST.CDS.669 or Aeromonas_bestiarum_S27_bc27__testmultiplegenomes.RAST.CDS.667 or Aeromonas_bestiarum_S27_bc27__testmultiplegenomes.RAST.CDS.668 | -
ATP phosphohydrolase polar amino acid importing | H2O [cytosol_0] + ATP [cytosol_0] + L-Histidine [extracellular_0] => ADP [cytosol_0] + Phosphate [cytosol_0] + H+ [cytosol_0] + L-Histidine [cytosol_0] | several | 3.6.3.21 | Aeromonas_bestiarum_S27_bc27__testmultiplegenomes.RAST.CDS.56 or Aeromonas_bestiarum_S27_bc27__testmultiplegenomes.RAST.CDS.53 | -
HISt2 | H+ [extracellular_0] + L-Histidine [extracellular_0] <=> H+ [cytosol_0] + L-Histidine [cytosol_0] | several | - | unknown gene | -
Transport of deoxycytidine extracellular | H+ [extracellular_0] + Deoxycytidine [extracellular_0] <=> H+ [cytosol_0] + Deoxycytidine [cytosol_0] | several | - | Aeromonas_bestiarum_S27_bc27__testmultiplegenomes.RAST.CDS.2454 or Aeromonas_bestiarum_S27_bc27__testmultiplegenomes.RAST.CDS.1528 or Aeromonas_bestiarum_S27_bc27__testmultiplegenomes.RAST.CDS.3761 or Aeromonas_bestiarum_S27_bc27__testmultiplegenomes.RAST.CDS.2625 or Aeromonas_bestiarum_S27_bc27__testmultiplegenomes.RAST.CDS.1529 or Aeromonas_bestiarum_S27_bc27__testmultiplegenomes.RAST.CDS.2624 | -
2-dehydro-3-deoxy-D-gluconate transport via proton symport, reversible | H+ [extracellular_0] + 2-keto-3-deoxygluconate [extracellular_0] <=> H+ [cytosol_0] + 2-keto-3-deoxygluconate [cytosol_0] | several | - | Aeromonas_bestiarum_S27_bc27__testmultiplegenomes.RAST.CDS.1708 | -
SERt2 | L-Serine [extracellular_0] + H+ [extracellular_0] <=> L-Serine [cytosol_0] + H+ [cytosol_0] | several | 2.A.42.-.- | Aeromonas_bestiarum_S27_bc27__testmultiplegenomes.RAST.CDS.1072 or Aeromonas_bestiarum_S27_bc27__testmultiplegenomes.RAST.CDS.2720 or Aeromonas_bestiarum_S27_bc27__testmultiplegenomes.RAST.CDS.1867 or Aeromonas_bestiarum_S27_bc27__testmultiplegenomes.RAST.CDS.3691 | -
ferrichrome transport via ABC system | H2O [cytosol_0] + ATP [cytosol_0] + Ferrichrome [extracellular_0] => ADP [cytosol_0] + Phosphate [cytosol_0] + H+ [cytosol_0] + Ferrichrome [cytosol_0] | several | - | Aeromonas_bestiarum_S27_bc27__testmultiplegenomes.RAST.CDS.3103 and (Aeromonas_bestiarum_S27_bc27__testmultiplegenomes.RAST.CDS.3105 or Aeromonas_bestiarum_S27_bc27__testmultiplegenomes.RAST.CDS.3104) and Aeromonas_bestiarum_S27_bc27__testmultiplegenomes.RAST.CDS.3102 | -
D methionine transport via ABC system | H2O [cytosol_0] + ATP [cytosol_0] + D-Methionine [extracellular_0] => ADP [cytosol_0] + Phosphate [cytosol_0] + H+ [cytosol_0] + D-Methionine [cytosol_0] | several | 7.4.2.j | (Aeromonas_bestiarum_S27_bc27__testmultiplegenomes.RAST.CDS.4043 or Aeromonas_bestiarum_S27_bc27__testmultiplegenomes.RAST.CDS.1256) and Aeromonas_bestiarum_S27_bc27__testmultiplegenomes.RAST.CDS.4044 and (Aeromonas_bestiarum_S27_bc27__testmultiplegenomes.RAST.CDS.1724 or Aeromonas_bestiarum_S27_bc27__testmultiplegenomes.RAST.CDS.1726) | -
Aspartate-H+ symport | L-Aspartate [extracellular_0] + H+ [extracellular_0] <=> L-Aspartate [cytosol_0] + H+ [cytosol_0] | several | - | Aeromonas_bestiarum_S27_bc27__testmultiplegenomes.RAST.CDS.663 | -
L-asparate transport via proton symport (3 H) | L-Aspartate [extracellular_0] + 3 H+ [extracellular_0] => L-Aspartate [cytosol_0] + 3 H+ [cytosol_0] | several | - | Aeromonas_bestiarum_S27_bc27__testmultiplegenomes.RAST.CDS.4545 or Aeromonas_bestiarum_S27_bc27__testmultiplegenomes.RAST.CDS.3986 | -
L-alanine transport in via proton symport | L-Alanine [extracellular_0] + H+ [extracellular_0] <=> L-Alanine [cytosol_0] + H+ [cytosol_0] | several | - | Aeromonas_bestiarum_S27_bc27__testmultiplegenomes.RAST.CDS.4342 | -
Gly-Cys ABC transporters | H2O [cytosol_0] + ATP [cytosol_0] + Gly-Cys [extracellular_0] => ADP [cytosol_0] + Phosphate [cytosol_0] + H+ [cytosol_0] + Gly-Cys [cytosol_0] | several | 3.A.1.5.- | Aeromonas_bestiarum_S27_bc27__testmultiplegenomes.RAST.CDS.1117 or Aeromonas_bestiarum_S27_bc27__testmultiplegenomes.RAST.CDS.1116 | -
putrescine transport via ABC system | H2O [cytosol_0] + ATP [cytosol_0] + Putrescine [extracellular_0] => ADP [cytosol_0] + Phosphate [cytosol_0] + H+ [cytosol_0] + Putrescine [cytosol_0] | several | 3.6.3.31 | (Aeromonas_bestiarum_S27_bc27__testmultiplegenomes.RAST.CDS.3286 and Aeromonas_bestiarum_S27_bc27__testmultiplegenomes.RAST.CDS.3287 and Aeromonas_bestiarum_S27_bc27__testmultiplegenomes.RAST.CDS.3285) or Aeromonas_bestiarum_S27_bc27__testmultiplegenomes.RAST.CDS.2584 or Aeromonas_bestiarum_S27_bc27__testmultiplegenomes.RAST.CDS.2581 or (Aeromonas_bestiarum_S27_bc27__testmultiplegenomes.RAST.CDS.3284 or Aeromonas_bestiarum_S27_bc27__testmultiplegenomes.RAST.CDS.3283) or Aeromonas_bestiarum_S27_bc27__testmultiplegenomes.RAST.CDS.2582 or Aeromonas_bestiarum_S27_bc27__testmultiplegenomes.RAST.CDS.2583 | -
Transport of putrescine extracellular | H+ [extracellular_0] + Putrescine [extracellular_0] <=> Putrescine [cytosol_0] + H+ [cytosol_0] | several | - | unknown gene | -
Xanthine ion-coupled transport | H+ [extracellular_0] + XAN [extracellular_0] <=> H+ [cytosol_0] + XAN [cytosol_0] | several | 2.A.40.-.- | (Aeromonas_bestiarum_S27_bc27__testmultiplegenomes.RAST.CDS.581 or Aeromonas_bestiarum_S27_bc27__testmultiplegenomes.RAST.CDS.4367 or Aeromonas_bestiarum_S27_bc27__testmultiplegenomes.RAST.CDS.4366) or (Aeromonas_bestiarum_S27_bc27__testmultiplegenomes.RAST.CDS.4366 or Aeromonas_bestiarum_S27_bc27__testmultiplegenomes.RAST.CDS.4367) or Aeromonas_bestiarum_S27_bc27__testmultiplegenomes.RAST.CDS.581 | -
3-phenylpropionate transport via proton symport, reversible (periplasm) | H+ [extracellular_0] + Phenylpropanoate [extracellular_0] <=> H+ [cytosol_0] + Phenylpropanoate [cytosol_0] | several | - | Aeromonas_bestiarum_S27_bc27__testmultiplegenomes.RAST.CDS.4105 | -
L arabinose transport via ABC system | H2O [cytosol_0] + ATP [cytosol_0] + L-Arabinose [extracellular_0] => ADP [cytosol_0] + Phosphate [cytosol_0] + H+ [cytosol_0] + L-Arabinose [cytosol_0] | several | - | Aeromonas_bestiarum_S27_bc27__testmultiplegenomes.RAST.CDS.414 or Aeromonas_bestiarum_S27_bc27__testmultiplegenomes.RAST.CDS.415 or (Aeromonas_bestiarum_S27_bc27__testmultiplegenomes.RAST.CDS.417 or Aeromonas_bestiarum_S27_bc27__testmultiplegenomes.RAST.CDS.416) | -